# Necroptosis - Chrysemys picta (western painted turtle)
KEGG pathway cpic04217
Organism: Chrysemys picta (western painted turtle) (Eukaryotes > Animals > Reptiles > Testudines)
Derived from the reference map by orthology, which does not show that the pathway is active here.
Class: Cellular Processes > Cell growth and death

Necroptosis is a programmed form of necrosis. It can be initiated by different stimuli, such as tumor necrosis factor (TNF), TNF-related apoptosis-inducing ligand (TRAIL), Fas ligand (FasL), interferon (IFN), LPS, viral DNA or RNA, DNA-damage agent and requires the kinase activity of receptor-interacting protein 1 (RIPK1) and RIPK3. Its execution involves ROS generation, calcium overload, the opening of the mitochondrial permeability transition pore, mitochondrial fission, inflammatory response and chromatinolysis. Necroptosis participates in many pathogenesis of diseases, including neurological diseases, retinal disorders, acute kidney injury, inflammatory diseases and microbial infections.

Interactions and regulation (reference wiring, genes placed by orthology):
- Key: -> activation, -| inhibition, => induced expression, =| repressed expression, --- binding, -+- dissociation, ..> indirect effect, -/- lost interaction, ... state change.
- TNF -> TNFRSF1A
- TNFRSF1A -> TRADD
- TRADD --- TRAF2/TRAF5/101946577 [TRAF2]; RIPK1
- TRAF2/TRAF5/101946577 [TRAF2] --- the complex of XIAP/101948146 [BIRC2_3] + SHARPIN/RBCK1/RNF31
- the complex of XIAP/101948146 [BIRC2_3] + SHARPIN/RBCK1/RNF31 -| RIPK1 (ubiquitination)
- TNFSF10 -> 101944874 [TNFRSF10A_B]/101954090 [TNFRSF10A_B]
- 101944874 [TNFRSF10A_B]/101954090 [TNFRSF10A_B] -> RIPK1
- SHARPIN/RBCK1/RNF31 --- XIAP/101948146 [BIRC2_3]; SPATA2L/SPATA2/101953869 [SPATA2]
- SPATA2L/SPATA2/101953869 [SPATA2] -> CYLD/101935998 [CYLD]/101931384 [CYLD]
- CYLD/101935998 [CYLD]/101931384 [CYLD] -> RIPK1
- RIPK1 -> RIPK3 (phosphorylation)
- RIPK3 -> CYBB
- RIPK3 -> CAMK2B group (CAMK2B, CAMK2G, CAMK2D, CAMK2A); GLUD1/101932468 [GLUD1_2]; GLUL/101945891 [glnA]; PYGL/PYGB/PYGM; MLKL (phosphorylation)
- RIPK3 -> Calcium cation (indirect effect)
- RIPK3 -> SMPD1; MAPK8/MAPK9/MAPK10 (indirect effect)
- CYBB -> CAMK2B group
- CAMK2B group -> the complex of SLC25A5 group (SLC25A5, SLC25A6, SLC25A4, SLC25A31) + VDAC1/VDAC2/VDAC3 + PPID (indirect effect)
- MAPK8/MAPK9/MAPK10 -| FTH1 group (FTH1, 101937621 [FTH1], 101937908 [FTH1], 101938174 [FTH1], 101938710 [FTH1], 101938985 [FTH1], 101939527 [FTH1], 101939802 [FTH1], 101939003 [FTH1], 101938449 [FTH1], 101937990 [FTH1]) (indirect effect)
- Calcium cation -> PLA2G4F group (PLA2G4F, PLA2G4A, 101949272 [PLA2G4], 101935895 [PLA2G4], 101942789 [PLA2G4], 101951104 [PLA2G4], 101934086 [PLA2G4], 101934370 [PLA2G4], 101934642 [PLA2G4], 101934938 [PLA2G4], 101935221 [PLA2G4], 101935501 [PLA2G4], 112060933 [PLA2G4]); CAPN1/CAPN11/CAPN2
- MLKL -> 101952637 [NLRP3]/103305709 [NLRP3]
- 101952637 [NLRP3]/103305709 [NLRP3] --- the complex of 101951356 [PYCARD] group (101951356 [PYCARD], 103306830 [PYCARD], 101934101 [PYCARD], 101953452 [PYCARD], 101950531 [PYCARD], 101949038 [PYCARD]) + 101951713 [CASP1]
- FADD --- CASP8/101934828 [CASP8]
- CASP8/101934828 [CASP8] -| CYLD/101935998 [CYLD]/101931384 [CYLD]; RIPK1; RIPK3
- CFLAR -| CASP8/101934828 [CASP8]
- the complex of VDAC1/VDAC2/VDAC3 + PPID --- SLC25A5 group
- FASLG -> FAS
- IFNG group (IFNG, 101942832 [IFNA], 101943112 [IFNA], 101937920 [IFNA], 101941771 [IFNA]) -> IFNAR1 group (IFNAR1, IFNAR2, IFNGR1, IFNGR2)
- IFNAR1 group -> JAK1 group (JAK1, JAK2, JAK3, TYK2)
- JAK1 group -> STAT1 group (STAT1, STAT2, STAT3, STAT4, STAT6, 101932204 [STAT5B])
- STAT1 group => EIF2AK2; RIPK1
- RIPK1 -| SLC25A5 group (indirect effect)
- EIF2AK2 -> RIPK1
- TLR4 -> TICAM2
- TICAM2 -> TICAM1
- TICAM1 -> RIPK3
- IRF9 --- STAT1 group
- USP21 -> RIPK1
- SQSTM1 -> RIPK1
- HSP90AA1/HSP90AB1 -> RIPK1; RIPK3
- ZBP1 -> RIPK3
- TNFAIP3 -| RIPK3
- PARP1 -> Calcium cation
- CAPN1/CAPN11/CAPN2 -> BID
- BID -> BAX
- BAX -> AIFM1
- TLR3 -> TICAM1
- BCL2 -| BAX
- HSP90AA1/HSP90AB1 -> MLKL
- 101943156 [H2A] group (101943156 [H2A], 101930826 [H2A], 101951171 [H2A], 101931888 [H2A], 101939573 [H2A], 103306865 [H2A], 101951500 [H2A], 101952034 [H2A], 101953696 [H2A], 101953119 [H2A], 101936573 [H2A], 101935872 [H2A], 101940972 [H2A], 101935518 [H2A], 101937784 [H2A], 101934633 [H2A], 101931070 [H2A], 101931121 [H2A], 101939050 [H2A], 101939874 [H2A], 101934193 [H2A], 101948391 [H2A], 101945609 [H2A], 101950318 [H2A], 122172730 [H2A], 122172963 [H2A], 122174852 [H2A]) --- the complex of AIFM1 + PPIA
- CHMP2A group (CHMP2A, CHMP2B, CHMP4B, CHMP4C, CHMP6, VPS4A, VPS4B, CHMP1B, CHMP1A, CHMP5, CHMP7) --- MLKL
- MLKL -> TRPM7
- 101951713 [CASP1] -> IL1B/101949861 [IL1B]

Genes:
- TNF (101949059): tumor necrosis factor [K03156]
- TNFRSF1A (101951781): tumor necrosis factor receptor superfamily member 1A isoform X1 [K03158]
- TRADD (101942962): tumor necrosis factor receptor type 1-associated DEATH domain protein [K03171]
- 101946577: TNF receptor-associated factor 1-like isoform X2 [K03173; EC 2.3.2.27]
- TRAF2 (101933518): TNF receptor-associated factor 2 isoform X1 [K03173; EC 2.3.2.27]
- TRAF5 (101933745): TNF receptor-associated factor 5 [K09849]
- RIPK1 (101949964): receptor-interacting serine/threonine-protein kinase 1 isoform X1 [K02861; EC 2.7.11.1]
- 101948146: inhibitor of apoptosis protein-like [K16060]
- XIAP (101937031): E3 ubiquitin-protein ligase XIAP [K04725; EC 2.3.2.27]
- SHARPIN (101952313): sharpin [K10630; EC 2.3.2.31]
- RBCK1 (101954121): ranBP-type and C3HC4-type zinc finger-containing protein 1 isoform X1 [K10630; EC 2.3.2.31]
- RNF31 (101951677): LOW QUALITY PROTEIN: E3 ubiquitin-protein ligase RNF31 [K11974; EC 2.3.2.31]
- 101953869: uncharacterized protein LOC101953869 [K17595]
- SPATA2L (101939215): spermatogenesis-associated protein 2-like protein [K17595]
- SPATA2 (101953382): spermatogenesis-associated protein 2 [K17595]
- CYLD (101948467): ubiquitin carboxyl-terminal hydrolase CYLD isoform X1 [K08601; EC 3.4.19.12]
- 101935998: ubiquitin carboxyl-terminal hydrolase CYLD-like [K08601; EC 3.4.19.12]
- 101931384: ubiquitin carboxyl-terminal hydrolase CYLD-like [K08601; EC 3.4.19.12]
- FADD (101944927): FAS-associated death domain protein [K02373]
- CASP8 (101934006): caspase-8 [K04398; EC 3.4.22.61]
- 101934828: caspase-8-like [K04398; EC 3.4.22.61]
- CFLAR (101941100): CASP8 and FADD-like apoptosis regulator [K04724]
- RIPK3 (101936248): receptor-interacting serine/threonine-protein kinase 3 [K08847; EC 2.7.11.1]
- CYBB (101949220): cytochrome b-245 heavy chain [K21421; EC 1.-.-.-]
- CAMK2B (101933671): calcium/calmodulin-dependent protein kinase type II subunit beta isoform X14 [K04515; EC 2.7.11.17]
- CAMK2G (101952899): calcium/calmodulin-dependent protein kinase type II subunit gamma isoform X3 [K04515; EC 2.7.11.17]
- CAMK2D (101952653): calcium/calmodulin-dependent protein kinase type II subunit delta isoform X2 [K04515; EC 2.7.11.17]
- CAMK2A (101939367): calcium/calmodulin-dependent protein kinase type II subunit alpha isoform X1 [K04515; EC 2.7.11.17]
- SLC25A5 (101947225): ADP/ATP translocase 2 [K05863]
- SLC25A6 (101937873): ADP/ATP translocase 3 [K05863]
- SLC25A4 (101952179): ADP/ATP translocase 1 [K05863]
- SLC25A31 (101935127): ADP/ATP translocase 4 [K05863]
- PPID (101939835): peptidyl-prolyl cis-trans isomerase D [K05864; EC 5.2.1.8]
- VDAC1 (101939936): voltage-dependent anion-selective channel protein 1 [K05862]
- VDAC2 (101951352): voltage-dependent anion-selective channel protein 2 [K15040]
- VDAC3 (101947465): voltage-dependent anion-selective channel protein 3 isoform X1 [K15041]
- GLUD1 (101941569): glutamate dehydrogenase 1, mitochondrial [K00261; EC 1.4.1.3]
- 101932468: glutamate dehydrogenase, mitochondrial-like isoform X1 [K00261; EC 1.4.1.3]
- GLUL (101939162): glutamine synthetase [K01915; EC 6.3.1.2]
- 101945891: glutamine synthetase isoform X2 [K01915; EC 6.3.1.2]
- PYGL (101946747): glycogen phosphorylase, liver form [K00688; EC 2.4.1.1]
- PYGB (101948961): LOW QUALITY PROTEIN: glycogen phosphorylase, brain form [K00688; EC 2.4.1.1]
- PYGM (101947990): glycogen phosphorylase, muscle form isoform X1 [K00688; EC 2.4.1.1]
- MAPK8 (101931056): mitogen-activated protein kinase 8 isoform X1 [K04440; EC 2.7.11.24]
- MAPK9 (101952425): mitogen-activated protein kinase 9 isoform X1 [K04440; EC 2.7.11.24]
- MAPK10 (101936886): mitogen-activated protein kinase 10 isoform X1 [K04440; EC 2.7.11.24]
- 101937621: ferritin heavy chain A [K00522; EC 1.16.3.1]
- 101937908: ferritin heavy chain A-like [K00522; EC 1.16.3.1]
- 101938174: ferritin heavy chain A-like [K00522; EC 1.16.3.1]
- 101938710: ferritin heavy chain A-like [K00522; EC 1.16.3.1]
- 101938985: ferritin heavy chain A-like [K00522; EC 1.16.3.1]
- 101939527: ferritin heavy chain A-like [K00522; EC 1.16.3.1]
- 101939802: ferritin heavy chain A-like [K00522; EC 1.16.3.1]
- FTH1 (101937984): ferritin heavy chain [K00522; EC 1.16.3.1]
- 101939003: ferritin light chain, oocyte isoform-like [K00522; EC 1.16.3.1]
- 101938449: ferritin heavy chain A-like [K00522; EC 1.16.3.1]
- 101937990: ferritin heavy chain A-like [K00522; EC 1.16.3.1]
- 101949272: cytosolic phospholipase A2 gamma-like isoform X1 [K16342; EC 3.1.1.4]
- 101935895: cytosolic phospholipase A2 gamma-like [K16342; EC 3.1.1.4]
- 101942789: cytosolic phospholipase A2 gamma-like [K16342; EC 3.1.1.4]
- 101951104: cytosolic phospholipase A2 beta [K16342; EC 3.1.1.4]
- PLA2G4F (101935773): cytosolic phospholipase A2 zeta isoform X1 [K16342; EC 3.1.1.4]
- 101934086: cytosolic phospholipase A2 epsilon-like [K16342; EC 3.1.1.4]
- 101934370: cytosolic phospholipase A2 epsilon-like [K16342; EC 3.1.1.4]
- 101934642: cytosolic phospholipase A2 epsilon-like [K16342; EC 3.1.1.4]
- 101934938: cytosolic phospholipase A2 epsilon isoform X1 [K16342; EC 3.1.1.4]
- 101935221: cytosolic phospholipase A2 epsilon-like [K16342; EC 3.1.1.4]
- 101935501: cytosolic phospholipase A2 zeta-like [K16342; EC 3.1.1.4]
- PLA2G4A (101948562): cytosolic phospholipase A2 isoform X1 [K16342; EC 3.1.1.4]
- 112060933: LOW QUALITY PROTEIN: cytosolic phospholipase A2 gamma-like [K16342; EC 3.1.1.4]
- CAPN1 (101935497): calpain-1 catalytic subunit [K01367; EC 3.4.22.52]
- CAPN11 (101953330): calpain-11 [K01367; EC 3.4.22.52]
- CAPN2 (101940996): calpain-2 catalytic subunit [K03853; EC 3.4.22.53]
- SMPD1 (101951948): LOW QUALITY PROTEIN: sphingomyelin phosphodiesterase [K12350; EC 3.1.4.12]
- MLKL (101953736): mixed lineage kinase domain-like protein [K08849; EC 2.7.11.1]
- DNM1L (101945215): dynamin-1-like protein isoform X5 [K17065; EC 3.6.5.5]
- 101941954: dynamin-1-like protein [K17065; EC 3.6.5.5]
- 101952637: NACHT, LRR and PYD domains-containing protein 3-like [K12800]
- 103305709: NACHT, LRR and PYD domains-containing protein 3-like [K12800]
- 101951356: apoptosis-associated speck-like protein containing a CARD [K12799]
- 103306830: apoptosis-associated speck-like protein containing a CARD [K12799]
- 101934101: NACHT, LRR and PYD domains-containing protein 3-like [K12799]
- 101953452: apoptosis-associated speck-like protein containing a CARD isoform X1 [K12799]
- 101950531: apoptosis-associated speck-like protein containing a CARD [K12799]
- 101949038: tripartite motif-containing protein 10-like [K12799]
- 101951713: caspase-1-like [K01370; EC 3.4.22.36]
- IL1B (101943587): interleukin-1 beta [K04519]
- 101949861: interleukin-1 beta-like [K04519]
- CHMP2A (101944704): charged multivesicular body protein 2a [K12191]
- CHMP2B (101947152): charged multivesicular body protein 2b [K12192]
- CHMP4B (101952759): charged multivesicular body protein 4b [K12194]
- CHMP4C (101936278): charged multivesicular body protein 4c [K24782]
- CHMP6 (101943337): charged multivesicular body protein 6 isoform X2 [K12195]
- VPS4A (101950266): vacuolar protein sorting-associated protein 4A [K12196]
- VPS4B (101936643): vacuolar protein sorting-associated protein 4B [K12196]
- CHMP1B (101939496): charged multivesicular body protein 1b [K12197]
- CHMP1A (101938679): charged multivesicular body protein 1a [K12197]
- CHMP5 (101953437): charged multivesicular body protein 5 isoform X1 [K12198]
- CHMP7 (101945976): charged multivesicular body protein 7 isoform X1 [K15053]
- TRPM7 (101940689): transient receptor potential cation channel subfamily M member 7 isoform X3 [K04982; EC 2.7.11.1]
- HMGB1 (101940978): high mobility group protein B1 [K10802]
- TNFSF10 (101952595): tumor necrosis factor ligand superfamily member 10 isoform X1 [K04721]
- 101944874: tumor necrosis factor receptor superfamily member 10A [K04722]
- 101954090: tumor necrosis factor receptor superfamily member 6-like isoform X2 [K04722]
- FASLG (101951265): tumor necrosis factor ligand superfamily member 6 [K04389]
- FAS (101938109): tumor necrosis factor receptor superfamily member 6 [K04390]
- 101942832: interferon beta-like [K05414]
- 101943112: interferon beta-like [K05414]
- 101937920: interferon beta [K05414]
- 101941771: interferon kappa-like [K05414]
- IFNG (101934164): interferon gamma [K04687]
- IFNAR1 (101942233): interferon alpha/beta receptor 1 [K05130]
- IFNAR2 (101941521): interferon alpha/beta receptor 2 [K05131]
- IFNGR1 (101945033): interferon gamma receptor 1 isoform X1 [K05132]
- IFNGR2 (101942504): interferon gamma receptor 2 isoform X2 [K05133]
- JAK1 (101947775): tyrosine-protein kinase JAK1 isoform X1 [K11217; EC 2.7.10.2]
- JAK2 (101952589): tyrosine-protein kinase JAK2 [K04447; EC 2.7.10.2]
- JAK3 (101946232): tyrosine-protein kinase JAK3 isoform X1 [K11218; EC 2.7.10.2]
- TYK2 (101953348): non-receptor tyrosine-protein kinase TYK2 [K11219; EC 2.7.10.2]
- STAT1 (101931440): signal transducer and activator of transcription 1-alpha/beta isoform X2 [K11220]
- STAT2 (101944167): signal transducer and activator of transcription 2 [K11221]
- STAT3 (101952372): signal transducer and activator of transcription 3 isoform X1 [K04692]
- STAT4 (101932470): signal transducer and activator of transcription 4 isoform X1 [K11222]
- 101932204: signal transducer and activator of transcription 5B [K11224]
- STAT6 (101950059): signal transducer and activator of transcription 6 isoform X1 [K11225]
- IRF9 (101940624): interferon regulatory factor 9 [K04693]
- EIF2AK2 (101940470): interferon-induced, double-stranded RNA-activated protein kinase isoform X1 [K16195; EC 2.7.11.1]
- TLR4 (101954201): toll-like receptor 4 [K10160]
- TICAM2 (101939118): TIR domain-containing adapter molecule 2 [K05409]
- TICAM1 (101953839): TIR domain-containing adapter molecule 1 [K05842]
- TLR3 (101940055): toll-like receptor 3 isoform X1 [K05401]
- ZBP1 (101948717): Z-DNA-binding protein 1 [K12965]
- USP21 (101931581): ubiquitin carboxyl-terminal hydrolase 21 isoform X1 [K21634; EC 3.4.19.12]
- SQSTM1 (101944118): sequestosome-1 isoform X3 [K14381]
- HSP90AA1 (101939878): heat shock protein HSP 90-alpha [K04079]
- HSP90AB1 (101931875): heat shock protein HSP 90-beta [K04079]
- TNFAIP3 (101945596): tumor necrosis factor alpha-induced protein 3 [K11859; EC 3.4.19.12]
- PARP1 (101933047): poly [ADP-ribose] polymerase 1 [K24070; EC 2.4.2.30]
- BID (101936235): BH3-interacting domain death agonist [K04726]
- BAX (101948093): apoptosis regulator BAX [K02159]
- AIFM1 (101940981): apoptosis-inducing factor 1, mitochondrial isoform X1 [K04727; EC 1.-.-.-]
- 101943156: histone H2A.J [K11251]
- 101930826: histone H2A type 2-C-like [K11251]
- 101951171: core histone macro-H2A.2 isoform X4 [K11251]
- 101931888: histone H2A.Z [K11251]
- 101939573: histone H2A.V [K11251]
- 103306865: histone H2A-beta, sperm-like [K11251]
- 101951500: histone H2A.J-like [K11251]
- 101952034: histone H2A.J-like [K11251]
- 101953696: histone H2A.J-like [K11251]
- 101953119: histone H2A type 2-C [K11251]
- 101936573: histone H2A.J [K11251]
- 101935872: histone H2A.J [K11251]
- 101940972: histone H2A.J [K11251]
- 101935518: histone H2A type 2-B [K11251]
- 101937784: histone H2A-beta, sperm-like [K11251]
- 101934633: histone H2A-beta, sperm-like [K11251]
- 101931070: core histone macro-H2A.1 isoform X1 [K11251]
- 101931121: histone H2A-like [K11251]
- 101939050: histone H2A type 2-C [K11251]
- 101939874: histone H2A.J-like [K11251]
- 101934193: histone H2A.J [K11251]
- 101948391: histone H2A, sperm-like [K11251]
- 101945609: histone H2A type 2-C-like [K11251]
- 101950318: histone H2A [K11251]
- 122172730: late histone H2A.2.2-like [K11251]
- 122172963: histone H2A-beta, sperm-like [K11251]
- 122174852: late histone H2A.1-like [K11251]
- PPIA (101933683): peptidyl-prolyl cis-trans isomerase A [K03767; EC 5.2.1.8]
- BCL2 (101937209): apoptosis regulator Bcl-2 isoform X1 [K02161]

Compounds on the reference map, across all species:
ATP; Hydrogen peroxide; Calcium cation; N-Acylsphingosine; Arachidonate; Magnesium cation; Sphingosine; Sphingomyelin; N-Methyl-N'-nitro-N-nitrosoguanidine; Hydroxyl radical

Related pathways:
- Alanine, aspartate and glutamate metabolism; Apoptosis
